Clostridioides difficile 020477
===============================

Carbohydrate-active enzymes of this genome, by CAZy family (locus or protein name [GenBank protein]).
Taxonomy ID: 1496
Lineage: cellular organisms; Bacteria; Bacillati; Bacillota; Clostridia; Peptostreptococcales; Peptostreptococcaceae; Clostridioides
Glycoside Hydrolases (GH) in 40 proteins; GlycosylTransferases (GT) in 27 proteins; Carbohydrate Esterases (CE) in 11 proteins; Carbohydrate-Binding Modules (CBM) in 5 proteins

GH1
  DA418_03855 [AYC92786.1]
  DA418_15400 [AYC94959.1]
  DA418_15140 [AYC94909.1]
  DA418_15320 [AYC94943.1]
  DA418_01825 [AYC92414.1]
  DA418_15225 [AYC94925.1]
  DA418_15370 [AYC94953.1]
  DA418_15430 [AYC94965.1]
GH4
  DA418_04080 [AYC92830.1]
  DA418_14440 [AYC94774.1]
  DA418_12475 [AYC94402.1]
  DA418_06095 [AYC95665.1]
  DA418_15015 [AYC95714.1]
GH5
  DA418_12665 [AYC94434.1]
  DA418_18855 [AYC95548.1]
GH13
  DA418_02070 [AYC92460.1]
  DA418_04190 [AYC92852.1]
  DA418_15200 [AYC94920.1]
GH18
  DA418_06615 [AYC93305.1]
GH23
  DA418_04975 [AYC92995.1]
  DA418_01120 [AYC92282.1]
GH31
  DA418_15070 [AYC94895.1]
GH32
  DA418_08645 [AYC93686.1]
GH38
  DA418_12800 [AYC94459.1]
  DA418_14780 [AYC94842.1]
  DA418_15170 [AYC94915.1]
GH43+CBM91
  DA418_18860 [AYC95549.1]
GH65
  DA418_10580 [AYC94047.1]
  DA418_15395 [AYC94958.1]
GH73
  DA418_04575 [AYC92924.1]
  DA418_10575 [AYC94046.1]
  DA418_05910 [AYC93176.1]
GH113
  DA418_04565 [AYC92922.1]
GH123
  DA418_12670 [AYC94435.1]
GH170
  DA418_14950 [AYC94875.1]
  DA418_18190 [AYC95479.1]
GH190
  DA418_02420 [AYC92523.1]
GHnc
  DA418_10605 [AYC94052.1]
GT1
  DA418_15340 [AYC94947.1]
GT2
  DA418_13880 [AYC94667.1]
  DA418_13890 [AYC94669.1]
  DA418_04555 [AYC92920.1]
  DA418_01195 [AYC92297.1]
  DA418_13870 [AYC94665.1]
  DA418_16570 [AYC95176.1]
  DA418_12660 [AYC94433.1]
  DA418_01190 [AYC92296.1]
  DA418_05415 [AYC93082.1]
  DA418_13875 [AYC94666.1]
GT4
  DA418_03980 [AYC92810.1]
  DA418_13860 [AYC94664.1]
GT5
  DA418_04180 [AYC92850.1]
GT28
  DA418_13225 (MurG) [AYC94542.1]
  DA418_13625 [AYC94617.1]
  DA418_18555 [AYC95535.1]
  DA418_06125 [AYC95666.1]
GT32
  DA418_13900 [AYC94671.1]
GT35
  DA418_04185 [AYC92851.1]
GT44
  DA418_03045 (TcdA) [AYC92631.1]
  DA418_03025 (TcdB) [AYC92628.1]
GT51
  DA418_11880 [AYC94284.1]
  DA418_03675 [AYC92751.1]
GT119
  DA418_13230 [AYC94543.1]
  DA418_05085 [AYC93017.1]
GT125
  DA418_13895 [AYC94670.1]
CE4
  DA418_12950 [AYC94487.1]
  DA418_13620 [AYC94616.1]
  DA418_06670 [AYC93315.1]
  DA418_16165 [AYC95096.1]
  DA418_16215 [AYC95106.1]
  DA418_06600 (PdaA) [AYC93302.1]
  DA418_07260 [AYC93424.1]
  DA418_13595 (PdaA) [AYC94611.1]
  DA418_07085 [AYC93391.1]
CE9
  DA418_04450 (NagA) [AYC92901.1]
  DA418_17180 (NagA) [AYC95287.1]
CBM34+GH13
  DA418_10590 [AYC94049.1]
CBM48+GH13
  DA418_12575 [AYC94419.1]
CBM50
  DA418_00855 [AYC92231.1]
  DA418_17795 [AYC95403.1]